Cobalamin transport and metabolism - Nakamurella multipartita
KEGG pathway nml04980
Organism: Nakamurella multipartita (Prokaryotes > Bacteria > Actinomycetota > Nakamurella)
The steps and any description are KEGG's general ones. This genome's genes are matched to them by orthology.
Class: Organismal Systems > Digestive system

Interactions and regulation (reference wiring, genes placed by orthology)
* Namu_2130 [MMAB] activates Cob(II)alamin by binding.
* Cobamide coenzyme activates Namu_5166 [MUT]/Namu_5167 [MUT].
* Cobamide coenzyme binds Namu_1356 [MMAA]/Namu_3103 [MMAA].
* Namu_1356 [MMAA]/Namu_3103 [MMAA] binds Namu_5166 [MUT]/Namu_5167 [MUT].

Genes
* Namu_2130: ATP/cobalamin adenosyltransferase [K00798; EC 2.5.1.17]
* Namu_1356: LAO/AO transport system ATPase [K07588; EC 3.6.5.-]
* Namu_3103: LAO/AO transport system ATPase [K07588; EC 3.6.5.-]
* Namu_5166: methylmalonyl-CoA mutase, large subunit [K01847; EC 5.4.99.2]
* Namu_5167: Methylmalonyl-CoA mutase [K01847; EC 5.4.99.2]
* Namu_2786: methionine synthase [K00548; EC 2.1.1.13]
